Minicystis-rosea (paromita98/RECONSTRUCTION-OF-GENOME-SCALE-METABOLIC-MODEL): propanoate fermentation to 2-methylbutanoate
Organism: Minicystis rosea
28 reactions and 5 genes.

1. Succinyl-CoA:acetyl-CoA C-acyltransferase (rxn00598_c0), EC 2.3.1.16
   CoA + 3-Oxoadipyl-CoA -> Acetyl-CoA + Succinyl-CoA  (cytosol)
   Genes: NZ_CP016211_1_11582027_11580759 or NZ_CP016211_1_11746263_11747450
   KEGG R00829; MetaNetX MNXR94967

2. acetyl-CoA:propanoyl-CoA 2-C-acetyltransferase (rxn00676_c0), EC 2.3.1.16
   Acetyl-CoA + Propionyl-CoA <-> CoA + 2-Methylacetoacetyl-CoA  (cytosol)
   Genes: NZ_CP016211_1_11582027_11580759 or NZ_CP016211_1_11746263_11747450
   KEGG R00927; MetaNetX MNXR95195

3. (2S,3S)-3-hydroxy-2-methylbutanoyl-CoA:NAD+ oxidoreductase (rxn02933_c0), EC 1.1.1.178
   NAD + 2-methyl-3-hydroxy-butyryl-CoA <-> H+ + NADH + 2-Methylacetoacetyl-CoA  (cytosol)
   KEGG R04203; MetaNetX MNXR100550

4. 3-hydroxy-2-methylbutyryl-CoA-dehydrogenase (rxn13419_c0), EC 1.1.1.178
   NAD + 3-Hydroxy-2-methyl-butyryl-CoA <-> 2 H+ + NADH + 2-Methylacetoacetyl-CoA  (cytosol)

5. Acetyl-CoA:propanoate CoA-transferase (rxn00677_c0), EC 2.8.3.1
   Acetyl-CoA + Propionate <-> Acetate + Propionyl-CoA  (cytosol)
   Genes: NZ_CP016211_1_2270109_2268586
   KEGG R00928; MetaNetX MNXR106755

6. rxn03798 (rxn03798_c0), EC 2.8.3.1
   Acetate + Lactoyl-CoA <-> H+ + L-Lactate + Acetyl-CoA  (cytosol)
   Genes: NZ_CP016211_1_2270109_2268586
   KEGG R05508; MetaNetX MNXR109644

7. butanoyl-CoA:acetyl-CoA C-butanoyltransferase (rxn00874_c0), EC 2.3.1.16, 2.3.1.9
   Acetyl-CoA + Butyryl-CoA <-> CoA + 3-Oxohexanoyl-CoA  (cytosol)
   Genes: NZ_CP016211_1_11582027_11580759 or NZ_CP016211_1_11746263_11747450
   KEGG R01177; MetaNetX MNXR95196

8. Octanoyl-CoA:acetyl-CoA C-acyltransferase (rxn02680_c0), EC 2.3.1.16
   Acetyl-CoA + Octanoyl-CoA <-> CoA + 3-Oxodecanoyl-CoA  (cytosol)
   Genes: NZ_CP016211_1_11582027_11580759 or NZ_CP016211_1_11746263_11747450
   KEGG R03778; MetaNetX MNXR95198

9. myristoyl-CoA:acetylCoA C-myristoyltransferase (rxn02804_c0), EC 2.3.1.16
   Acetyl-CoA + Myristoyl-CoA <-> CoA + 3-Oxopalmitoyl-CoA  (cytosol)
   Genes: NZ_CP016211_1_11582027_11580759 or NZ_CP016211_1_11746263_11747450
   KEGG R03991; MetaNetX MNXR95203

10. Decanoyl-CoA:acetyl-CoA C-acyltransferase (rxn03243_c0), EC 2.3.1.16
   Acetyl-CoA + Decanoyl-CoA <-> CoA + 3-Oxododecanoyl-CoA  (cytosol)
   Genes: NZ_CP016211_1_11582027_11580759 or NZ_CP016211_1_11746263_11747450
   KEGG R04742; MetaNetX MNXR95200

11. Hexanoyl-CoA:acetyl-CoA C-acyltransferase (rxn03248_c0), EC 2.3.1.16
   Acetyl-CoA + Hexanoyl-CoA <-> CoA + 3-Oxooctanoyl-CoA  (cytosol)
   Genes: NZ_CP016211_1_11582027_11580759 or NZ_CP016211_1_11746263_11747450
   KEGG R04747; MetaNetX MNXR109092

12. rxn03796 (rxn03796_c0), EC 2.3.1.16
   CoA + Benzoyl acetyl-CoA <-> H+ + Acetyl-CoA + Benzoyl-CoA  (cytosol)
   Genes: NZ_CP016211_1_11582027_11580759 or NZ_CP016211_1_11746263_11747450
   KEGG R05506; MetaNetX MNXR109642

13. Acyl-CoA:acetyl-CoA C-acyltransferase (rxn05831_c0), EC 2.3.1.16
   Acetyl-CoA + Acyl-CoA <-> CoA + 3-Oxoacyl-CoA  (cytosol)
   Genes: NZ_CP016211_1_11582027_11580759 or NZ_CP016211_1_11746263_11747450
   KEGG R00391; MetaNetX MNXR100928

14. Lauroyl-CoA:acetyl-CoA C-acyltransferase (rxn06510_c0), EC 2.3.1.16
   Acetyl-CoA + Lauroyl-CoA <-> CoA + 3-Oxotetradecanoyl-CoA  (cytosol)
   Genes: NZ_CP016211_1_11582027_11580759 or NZ_CP016211_1_11746263_11747450
   KEGG R03858; MetaNetX MNXR95201

15. rxn07681 (rxn07681_c0), EC 2.3.1.16
   Acetyl-CoA + OPC6-CoA <-> CoA + 3-Oxo-OPC8-CoA  (cytosol)
   Genes: NZ_CP016211_1_11582027_11580759 or NZ_CP016211_1_11746263_11747450
   KEGG R07891; MetaNetX MNXR111474

16. rxn07685 (rxn07685_c0), EC 2.3.1.16
   Acetyl-CoA + OPC4-CoA <-> CoA + 3-Oxo-OPC6-CoA  (cytosol)
   Genes: NZ_CP016211_1_11582027_11580759 or NZ_CP016211_1_11746263_11747450
   KEGG R07895; MetaNetX MNXR111478

17. rxn07689 (rxn07689_c0), EC 2.3.1.16
   Acetyl-CoA + (+)-7-Isojasmonic acid CoA <-> CoA + 3-Oxo-OPC4-CoA  (cytosol)
   Genes: NZ_CP016211_1_11582027_11580759 or NZ_CP016211_1_11746263_11747450
   KEGG R07899; MetaNetX MNXR111482

18. rxn07727 (rxn07727_c0), EC 2.3.1.16
   Acetyl-CoA + (4Z,7Z,10Z,13Z,16Z,19Z)-Docosahexaenoyl-CoA <-> CoA + (6Z,9Z,12Z,15Z,18Z,21Z)-3-Oxotetracosahexa-6,9,12,15,18,21-enoyl-CoA  (cytosol)
   Genes: NZ_CP016211_1_11582027_11580759 or NZ_CP016211_1_11746263_11747450
   KEGG R07937; MetaNetX MNXR111520

19. rxn07743 (rxn07743_c0), EC 2.3.1.16
   Acetyl-CoA + (4Z,7Z,10Z,13Z,16Z)-Docosapentaenoyl-CoA <-> CoA + (6Z,9Z,12Z,15Z,18Z)-3-Oxotetracosapenta-6,9,12,15,18-enoyl-CoA  (cytosol)
   Genes: NZ_CP016211_1_11582027_11580759 or NZ_CP016211_1_11746263_11747450
   KEGG R07953; MetaNetX MNXR111536

20. 7-methyl-3-oxo-6-octenoyl-CoA:acetyl-CoA C-acyltransferase (rxn07880_c0), EC 2.3.1.16
   CoA + 7-Methyl-3-oxo-6-octenoyl-CoA <-> Acetyl-CoA + 5-Methylhex-4-enoyl-CoA  (cytosol)
   Genes: NZ_CP016211_1_11582027_11580759 or NZ_CP016211_1_11746263_11747450
   KEGG R08091; MetaNetX MNXR111670

21. 3-methylcrotonyl-CoA:acetyl-CoA C-acyltransferase (rxn07884_c0), EC 2.3.1.16
   CoA + 5-Methyl-3-oxo-4-hexenoyl-CoA <-> H+ + Acetyl-CoA + Dimethylacryloyl-CoA  (cytosol)
   Genes: NZ_CP016211_1_11582027_11580759 or NZ_CP016211_1_11746263_11747450
   KEGG R08095; MetaNetX MNXR111674

22. lactoyl-CoA:propanoate CoA-transferase (rxn01056_c0), EC 2.8.3.1
   Propionate + Lactoyl-CoA <-> H+ + L-Lactate + Propionyl-CoA  (cytosol)
   Genes: NZ_CP016211_1_2270109_2268586
   KEGG R01449; MetaNetX MNXR106999

23. (S)-3-Hydroxybutanoyl-CoA hydro-lyase (rxn02167_c0), EC 4.2.1.55
   (S)-3-Hydroxybutyryl-CoA <-> H2O + Crotonyl-CoA  (cytosol)
   KEGG R03026; MetaNetX MNXR97883

24. (3R)-3-Hydroxybutanoyl-CoA hydro-lyase (rxn02168_c0), EC 4.2.1.55
   (R)-3-Hydroxybutanoyl-CoA <-> H2O + Crotonyl-CoA  (cytosol)
   KEGG R03027; MetaNetX MNXR107898

25. rxn03874 (rxn03874_c0), EC 4.2.1.55
   H+ + H2O + Crotonyl-CoA <-> 3-Hydroxybutanoyl-CoA  (cytosol)
   KEGG R05595; MetaNetX MNXR109706

26. 2-methyl-branched-chain-acyl-CoA:NAD+ 2-oxidoreductase (rxn02267_c0), EC 1.3.8.5, 1.3.1.52
   H+ + NADH + Tiglyl-CoA -> NAD + 2-Methylbutyryl-CoA  (cytosol)
   Genes: NZ_CP016211_1_11441501_11442628 or NZ_CP016211_1_14079066_14080217

27. acetyl-CoA C-acyltransferase, putative / 3-ketoacyl-CoA thiolase, putative (rxn03288_c0), EC 2.3.1.16
   CoA + 3alpha,7alpha-Dihydroxy-5beta-24-oxocholestanoyl-CoA -> Propionyl-CoA + Chenodeoxyglycocholoyl-CoA  (cytosol)
   Genes: NZ_CP016211_1_11582027_11580759 or NZ_CP016211_1_11746263_11747450

28. 3-ketoacyl-CoA thiolase (rxn08767_c0), EC 2.3.1.16
   CoA + 3-Oxostearoyl-CoA -> H+ + Acetyl-CoA + Palmitoyl-CoA  (cytosol)
   Genes: NZ_CP016211_1_11582027_11580759 or NZ_CP016211_1_11746263_11747450

Genes: NZ_CP016211_1_11582027_11580759, NZ_CP016211_1_11746263_11747450, NZ_CP016211_1_2270109_2268586, NZ_CP016211_1_11441501_11442628, NZ_CP016211_1_14079066_14080217